Protoporphyrin-IX biosynthesis in Gibbsiella quercinecans

Class: Porphyrin-containing compound metabolism. Proteins placed by automatic annotation (unreviewed entries).

Sub-pathway: 5-aminolevulinate from L-glutamyl-tRNA(Glu)
Step 1 of 2: glutamyl-tRNA reductase (EC 1.2.1.70). Genes: hemA (AWC35_00655, A0A250AVK7)
  (S)-4-amino-5-oxopentanoate + tRNA(Glu) + NADP(+) = L-glutamyl-tRNA(Glu) + NADPH + H(+) [RHEA:12344]
Step 2 of 2: glutamate-1-semialdehyde 2,1-aminomutase (EC 5.4.3.8). Genes: hemL (AWC35_08415, A0A250AZT6)
  (S)-4-amino-5-oxopentanoate = 5-aminolevulinate [RHEA:14265]

Sub-pathway: coproporphyrinogen-III from 5-aminolevulinate
Step 1 of 4: porphobilinogen synthase (EC 4.2.1.24). Genes: AWC35_10250 (A0A250B0B3)
  2 5-aminolevulinate = porphobilinogen + 2 H2O + H(+) [RHEA:24064]
Step 2 of 4: hydroxymethylbilane synthase (EC 2.5.1.61). Genes: hemC (AWC35_10690, A0A250B110)
  4 porphobilinogen + H2O = hydroxymethylbilane + 4 NH4(+) [RHEA:13185]
Step 3 of 4: uroporphyrinogen-III synthase (EC 4.2.1.75). Genes: hemD (AWC35_10695, A0A250B1D8)
  hydroxymethylbilane = uroporphyrinogen III + H2O [RHEA:18965]
Step 4 of 4: uroporphyrinogen decarboxylase (EC 4.1.1.37). Genes: hemE (AWC35_10035, A0A250B0I3)
  uroporphyrinogen III + 4 H(+) = coproporphyrinogen III + 4 CO2 [RHEA:19865]

Sub-pathway: protoporphyrinogen-IX from coproporphyrinogen-III (AdoMet route)
Step 1 of 1: coproporphyrinogen dehydrogenase (EC 1.3.98.3). Genes: AWC35_11645 (A0A250B101)
  coproporphyrinogen III + 2 S-adenosyl-L-methionine = protoporphyrinogen IX + 2 5'-deoxyadenosine + 2 L-methionine + 2 CO2 [RHEA:15425]

Sub-pathway: protoporphyrinogen-IX from coproporphyrinogen-III (O2 route)
Step 1 of 1: coproporphyrinogen oxidase (EC 1.3.3.3). Genes: hemF (AWC35_18745, A0A250B4R5)
  coproporphyrinogen III + O2 + 2 H(+) = protoporphyrinogen IX + 2 CO2 + 2 H2O [RHEA:18257]

Sub-pathway: protoporphyrin-IX from protoporphyrinogen-IX
Step 1 of 1: protoporphyrinogen IX dehydrogenase (quinone) (EC 1.3.5.3). Genes: hemG (AWC35_10205, A0A250B0S0)
  protoporphyrinogen IX + 3 a quinone = protoporphyrin IX + 3 a quinol [RHEA:65032]
  protoporphyrinogen IX + 3 a ubiquinone = protoporphyrin IX + 3 a ubiquinol [RHEA:63936]
  protoporphyrinogen IX + 3 a menaquinone = protoporphyrin IX + 3 a menaquinol [RHEA:27409]
